A KEGG organism pathway
Organism: Agrilus planipennis (emerald ash borer) (Eukaryotes > Animals > Insects > Coleoptera)
The steps and any description are KEGG's general ones. This genome's genes are matched to them by orthology.

## Interactions and regulation (reference wiring, genes placed by orthology)
Key: -> activation, -| inhibition, => induced expression, =| repressed expression, --- binding, -+- dissociation, ..> indirect effect, -/- lost interaction, ... state change.
112904257 [FJX1]/108732665 [FJX1] -| ds
ds --- ft
ft -| dachs (indirect effect)
ft -> ex
dachs -| wts
wts -| 108735287 [YAP1] (phosphorylation)
ex --- Mer
ex -> hpo
Mer --- kibra
Mer -> sav
kibra -> sav
hpo -> wts; mats (phosphorylation)
ed/112904946 [ED] --- ed/112904946 [ED]
ed/112904946 [ED] --- 108735253 [ACTB_G1]/108745166 [ACTB_G1]/108744249 [ACTB_G1]
108735253 [ACTB_G1]/108745166 [ACTB_G1]/108744249 [ACTB_G1] -| wts (indirect effect)
108736247 [CSNK1E] -> ft (phosphorylation)
lft/108743725 [LIX1L] -> ft
egr -> wgn
wgn -> bsk (indirect effect)
bsk -| wts (indirect effect)
Gug --- ft
108733856 [ZDHHC14_18] -> dachs (indirect effect)
112904257 [FJX1]/108732665 [FJX1] -> ft
aPKC -> Rassf (indirect effect)
Rassf -| hpo
the complex of 108735287 [YAP1] + scalloped/108743645 [TEAD] => 108733833 [CCNE]; 108742951 [MYC]; ex; kibra; 112904257 [FJX1]/108732665 [FJX1]; crb; dally; wg; 108741561 [KRN]
crb --- crb
crb -> ex
the complex of hth + 108735287 [YAP1] => 108742951 [MYC]

## Genes
lft (108735298): protein limb expression 1 homolog [K16673]
108743725: protein limb expression 1 homolog [K16673]
112904257: extracellular serine/threonine protein kinase four-jointed-like [K16674]
108732665: extracellular serine/threonine protein kinase four-jointed [K16674]
ds (108734026): protein dachsous [K16507]
ft (108742718): cadherin-related tumor suppressor [K16669]
108736247: casein kinase I isoform X1 [K08960; EC 2.7.11.1]
Gug (108735800): uncharacterized protein LOC108735800 [K05628]
108733856: palmitoyltransferase app isoform X1 [K16675; EC 2.3.1.225]
108742863: thyroid receptor-interacting protein 6 [K16676]
dachs (108744695): unconventional myosin-IXb isoform X1 [K16677]
aPKC (108742358): atypical protein kinase C isoform X1 [K06069; EC 2.7.11.13]
Rassf (108741907): ras association domain-containing protein 2 [K09851]
mts (108736589): serine/threonine-protein phosphatase 2A catalytic subunit beta isoform [K04382; EC 3.1.3.16]
108736818: serine/threonine-protein phosphatase PP2A-like [K04382; EC 3.1.3.16]
Pp2A-29B (108739975): serine/threonine-protein phosphatase PP2A 65 kDa regulatory subunit isoform X1 [K03456]
tws (108734233): protein phosphatase PP2A 55 kDa regulatory subunit isoform X1 [K04354]
egr (112906771): protein eiger [K16678]
wgn (108741096): tumor necrosis factor receptor superfamily member wengen isoform X1 [K16679]
bsk (108733634): stress-activated protein kinase JNK isoform X1 [K04440; EC 2.7.11.24]
112904946: hemicentin-1-like [K16680]
ed (108744359): hemicentin-2 isoform X1 [K16680]
108735253: actin-5C [K05692]
108745166: actin, muscle [K05692]
108744249: actin, muscle [K05692]
crb (108740258): protein crumbs isoform X1 [K16681]
baz (108742985): partitioning defective 3 homolog isoform X1 [K04237]
par-6 (108738272): partitioning defective 6 homolog beta [K06093]
108735039: MAGUK p55 subfamily member 5 isoform X1 [K06091]
scrib (108743080): protein lap4 isoform X1 [K16175]
dlg1 (108733410): disks large 1 tumor suppressor protein isoform X1 [K12076]
108737264: disks large homolog 5 [K24050]
ex (108739943): protein expanded isoform X1 [K16683]
Mer (108735840): merlin [K16684]
kibra (108745136): protein kibra isoform X1 [K16685]
hpo (108735305): serine/threonine-protein kinase 3 [K04412]
sav (108738874): protein salvador homolog 1 [K16686]
wts (108735639): serine/threonine-protein kinase Warts [K08791; EC 2.7.11.1]
mats (108738992): MOB kinase activator-like 1 [K06685]
108735287: transcriptional coactivator YAP1-A [K16687]
108735241: 14-3-3 protein zeta isoform X1 [K16197]
112905296: 14-3-3 protein zeta-like [K16197]
14-3-3epsilon (108740252): 14-3-3 protein epsilon [K06630]
Mad (108743407): protein mothers against dpp isoform X1 [K04676]
scalloped (108743284): transcriptional enhancer factor TEF-1-like [K09448]
108743645: transcriptional enhancer factor TEF-1-like [K09448]
hth (108740886): homeobox protein homothorax isoform X1 [K16672]
108733833: G1/S-specific cyclin-E1 isoform X2 [K06626]
108742951: transcriptional regulator Myc-A-like [K04377]
dally (108739379): division abnormally delayed protein [K02306]
wg (108739209): protein Wnt-1 isoform X1 [K03209]
108741561: protein spitz [K16691]

The pathway described above: Hippo signaling pathway - fly - Agrilus planipennis (emerald ash borer)
KEGG pathway apln04391
Class: Environmental Information Processing > Signal transduction
